# Riboflavin metabolism - Corynebacterium glutamicum ATCC 13032 (Bielefeld)
KEGG pathway cgb00740
Organism: Corynebacterium glutamicum ATCC 13032 (Bielefeld) (Prokaryotes > Bacteria > Actinomycetota > Corynebacterium)
Genes are placed on KEGG's reference pathway by orthology. The organism may not use every step.
Class: Metabolism > Metabolism of cofactors and vitamins

[Riboflavin biosynthesis, plants and bacteria, GTP => riboflavin/FMN/FAD (module M00125, partly present)]
(1) GTP => 2,5-Diamino-6-(5-phospho-D-ribosylamino)pyrimidin-4(3H)-one. GTP + 4 H2O <=> Formate + 2,5-Diamino-6-(5-phospho-D-ribosylamino)pyrimidin-4(3H)-one + 2 Orthophosphate (R00425, EC 3.5.4.25). Catalysed by 3,4-dihydroxy 2-butanone 4-phosphate synthase / GTP cyclohydrolase II: ribA (cg1798).
(2) 2,5-Diamino-6-(5-phospho-D-ribosylamino)pyrimidin-4(3H)-one => 5-Amino-6-(5'-phosphoribosylamino)uracil. 2,5-Diamino-6-(5-phospho-D-ribosylamino)pyrimidin-4(3H)-one + H2O <=> 5-Amino-6-(5'-phosphoribosylamino)uracil + Ammonia (R03459, EC 3.5.4.26). Catalysed by diaminohydroxyphosphoribosylaminopyrimidine deaminase / 5-amino-6-(5-phosphoribosylamino)uracil reductase: ribG (cg1800).
(3) 5-Amino-6-(5'-phosphoribosylamino)uracil => 5-Amino-6-(5'-phospho-D-ribitylamino)uracil. 5-Amino-6-(5'-phospho-D-ribitylamino)uracil + NADP+ <=> 5-Amino-6-(5'-phosphoribosylamino)uracil + NADPH + H+ (R03458, EC 1.1.1.193). Catalysed by diaminohydroxyphosphoribosylaminopyrimidine deaminase / 5-amino-6-(5-phosphoribosylamino)uracil reductase: ribG.
(4) 5-Amino-6-(5'-phospho-D-ribitylamino)uracil => 5-Amino-6-(1-D-ribitylamino)uracil. Reaction R07280. No gene is listed for this step.
(5) New starting compound: D-Ribulose 5-phosphate => L-3,4-Dihydroxybutan-2-one 4-phosphate. D-Ribulose 5-phosphate <=> L-3,4-Dihydroxybutan-2-one 4-phosphate + Formate (R07281, EC 4.1.99.12). Catalysed by 3,4-dihydroxy 2-butanone 4-phosphate synthase / GTP cyclohydrolase II: ribA.
(6) 5-Amino-6-(1-D-ribitylamino)uracil + L-3,4-Dihydroxybutan-2-one 4-phosphate => 6,7-Dimethyl-8-(D-ribityl)lumazine. 5-Amino-6-(1-D-ribitylamino)uracil + L-3,4-Dihydroxybutan-2-one 4-phosphate <=> 6,7-Dimethyl-8-(D-ribityl)lumazine + 2 H2O + Orthophosphate (R04457, EC 2.5.1.78). Catalysed by 6,7-dimethyl-8-ribityllumazine synthase: ribH (cg1797).
(7) 6,7-Dimethyl-8-(D-ribityl)lumazine => Riboflavin. 2 6,7-Dimethyl-8-(D-ribityl)lumazine <=> Riboflavin + 5-Amino-6-(1-D-ribitylamino)uracil (R00066, EC 2.5.1.9). Catalysed by riboflavin synthase: ribC (cg1799).
(8) Riboflavin => FMN. ATP + Riboflavin <=> ADP + FMN (R00549, EC 2.7.1.26). Catalysed by riboflavin kinase / FMN adenylyltransferase: ribF (cg2169).
(9) FMN => FAD. ATP + FMN <=> Diphosphate + FAD (R00161, EC 2.7.7.2). Catalysed by riboflavin kinase / FMN adenylyltransferase: ribF.

[Further reactions]
* FMN => Reduced FMN. Reduced FMN + NADP+ <=> FMN + NADPH + H+ (R05706, EC 1.5.1.38). Catalysed by FMN reductase: cg1850.
* Prenol => Dimethylallyl phosphate. Prenol + ATP <=> Dimethylallyl phosphate + ADP (R12897, EC 2.7.1.-). Catalysed by hydroxyethylthiazole kinase: thiM (cg1655).
